A KEGG organism pathway
Organism: Colius striatus (speckled mousebird) (Eukaryotes > Animals > Birds > other Telluraves)
The steps and any description are KEGG's general ones. This genome's genes are matched to them by orthology.

[Genes]
* COL1A2 (104552277): collagen alpha-2(I) chain [K06236]
* COL3A1 (104553799): LOW QUALITY PROTEIN: collagen alpha-1(III) chain-like [K19720]
* COL5A2 (104553800): collagen alpha-2(V) chain [K19721]
* COL5A1 (104557644): collagen alpha-1(V) chain [K19721]
* COL27A1 (104559592): collagen alpha-1(XXVII) chain-like [K19721]
* DCN (104557242): decorin [K04660]
* 104552443: versican core protein-like [K06793]
* COL6A3 (104549471): collagen alpha-3(VI) chain [K06238]
* COL6A2 (104555154): collagen alpha-2(VI) chain isoform X1 [K06238]
* COL6A6 (104562502): collagen alpha-6(VI) chain [K06238]
* COL6A1 (104562839): collagen alpha-1(VI) chain [K06238]
* THBS1 (104553637): thrombospondin-1 [K16857]
* THBS3 (104555867): LOW QUALITY PROTEIN: thrombospondin-3-like [K04659]
* THBS2 (104560132): thrombospondin-2 [K04659]
* THBS4 (104564195): thrombospondin-4 [K04659]
* FBN2 (104557981): fibrillin-2 [K23342]
* 104559128: fibrillin-2-like [K23342]
* COL4A6 (104552668): collagen alpha-6(IV) chain-like [K06237]
* COL4A5 (104554071): collagen alpha-5(IV) chain [K06237]
* COL4A1 (104559298): collagen alpha-1(IV) chain [K06237]
* COL4A4 (104559364): collagen alpha-4(IV) chain [K06237]
* COL4A3 (104563834): collagen alpha-3(IV) chain [K06237]
* FBLN2 (104550018): LOW QUALITY PROTEIN: fibulin-2-like [K17307]
* FBLN1 (104563126): fibulin-1 [K17307]
* NID1 (104549842): nidogen-1 [K06826]
* FN1 (104563507): fibronectin [K05717]
* SDC1 (104560642): syndecan-1 [K06257]
* SDC2 (104563435): syndecan-2 [K16336]
* SDC3 (104551325): syndecan-3 [K16337]
* SDC4 (104551448): syndecan-4 [K16338]
* 104549203: desmocollin-1-like [K07601]
* 104563369: desmoglein-2-like [K07597]
* PKP2 (104559387): plakophilin-2 [K12642]
* JUP (104555413): LOW QUALITY PROTEIN: junction plakoglobin [K10056]
* DSP (104549836): desmoplakin [K10381]
* VIM (104560015): vimentin [K07606]
* DES (104561892): LOW QUALITY PROTEIN: desmin-like [K07610]
* LAMA1 (104554836): laminin subunit alpha-1 [K05637]
* ITGA1 (104549282): integrin alpha-1 [K06480]
* ITGA2 (104551490): integrin alpha-2 [K06481]
* ITGA3 (104553507): LOW QUALITY PROTEIN: integrin alpha-3 [K06482]
* ITGA4 (104559324): LOW QUALITY PROTEIN: integrin alpha-4-like [K06483]
* ITGA6 (104556144): LOW QUALITY PROTEIN: integrin alpha-6 [K06485]
* ITGAV (104559452): integrin alpha-V [K06487]
* ITGB1 (104551097): integrin beta-1 [K05719]
* ITGB3 (104556465): integrin beta-3 [K06493]
* ITGB4 (104558716): LOW QUALITY PROTEIN: integrin beta-4 [K06525]
* ITGB5 (104549930): integrin beta-5 [K06588]
* ITGB6 (104562884): integrin beta-6 [K06589]
* ITGB8 (104554970): integrin beta-8 [K06591]
* TLN1 (104557464): LOW QUALITY PROTEIN: talin-1-like [K06271]
* TLN2 (104562458): talin-2 [K06271]
* VCL (104558534): vinculin [K05700]
* ACTN2 (104563215): alpha-actinin-2 [K21073]
* 104552336: actin, cytoplasmic type 5 isoform X1 [K05692]
* ACTG1 (104553370): actin, cytoplasmic 2-like [K05692]
* ACTB (104554395): actin, cytoplasmic 1 isoform X1 [K05692]
* SGCE (104550682): epsilon-sarcoglycan [K27061]
* SGCB (104558440): beta-sarcoglycan [K12566]
* SGCD (104551546): delta-sarcoglycan-like [K12563]
* SGCG (104556394): gamma-sarcoglycan [K12564]
* SSPN (104556427): LOW QUALITY PROTEIN: sarcospan [K22194]
* DTNA (104559411): dystrobrevin alpha [K26998]
* ATP1A1 (104554900): sodium/potassium-transporting ATPase subunit alpha-1 [K01539; EC 7.2.2.13]
* ATP1B4 (104553665): protein ATP1B4 [K01540]
* ATP1B3 (104554005): sodium/potassium-transporting ATPase subunit beta-3-like [K01540]
* ATP1B1 (104557212): sodium/potassium-transporting ATPase subunit beta-1 [K01540]
* ANK3 (104557698): LOW QUALITY PROTEIN: ankyrin-3-like [K09259]
* SPTAN1 (104555374): spectrin alpha chain, non-erythrocytic 1 [K06114]
* SPTBN5 (104553587): LOW QUALITY PROTEIN: spectrin beta chain, non-erythrocytic 5 [K06115]
* SPTBN1 (104556143): LOW QUALITY PROTEIN: spectrin beta chain, non-erythrocytic 1-like [K06115]
* CSRP1 (104549250): cysteine and glycine-rich protein 1 [K09377]
* CSRP3 (104551480): cysteine and glycine-rich protein 3 [K09377]
* CSRP2 (104560211): cysteine and glycine-rich protein 2 isoform X1 [K09377]
* 104558376: LOW QUALITY PROTEIN: myosin-13-like [K24220]
* MYH15 (104559623): myosin heavy chain, cardiac muscle isoform [K24220]
* 104559984: myosin heavy chain, skeletal muscle, adult-like [K24220]
* 104560834: myosin-3 [K24220]
* MYH11 (104549164): myosin-11 [K10352]
* MYH9 (104560024): myosin-9 isoform X1 [K10352]
* MYL1 (104552032): myosin light chain 1, skeletal muscle isoform [K05738]
* MYL3 (104554256): myosin light chain 1, cardiac muscle [K12749]
* 104556798: myosin regulatory light chain 2A, cardiac muscle isoform-like [K10351]
* MYBPC1 (104560595): LOW QUALITY PROTEIN: myosin-binding protein C, slow-type [K12557]
* MYBPC3 (104561762): LOW QUALITY PROTEIN: myosin-binding protein C, cardiac-type [K12568]
* MYBPH (104561906): myosin-binding protein H [K24494]
* ACTA1 (104554183): actin, alpha skeletal muscle [K10354]
* ACTC1 (104562459): actin, alpha cardiac muscle 1 [K12314]
* TNNC1 (104559682): troponin C, slow skeletal and cardiac muscles [K05865]
* TNNI1 (104562432): troponin I, slow skeletal muscle [K10371]
* TNNI2 (104556836): troponin I, fast skeletal muscle [K12043]
* TNNT3 (104560803): troponin T, fast skeletal muscle isoform X1 [K12046]
* TPM1 (104551707): tropomyosin alpha-1 chain-like [K10373]
* TPM2 (104553094): tropomyosin alpha-4 chain isoform X1 [K10374]
* 104550806: tropomyosin alpha-3 chain [K09290]
* TPM4 (104550723): tropomyosin alpha-1 chain-like [K10375]
* TTN (104558054): titin [K12567; EC 2.7.11.1]
* MYOT (104551574): myotilin [K19875]
* SYNPO2 (104559335): synaptopodin-2 isoform X1 [K24066]
* NEBL (104552505): LOW QUALITY PROTEIN: nebulette-like [K25865]
* MYOZ2 (104559337): myozenin-2 isoform X1 [K26050]
* MYOZ1 (104560510): myozenin-1 isoform X1 [K26050]
* PDLIM4 (104549513): PDZ and LIM domain protein 4 [K23353]
* PDLIM3 (104562649): PDZ and LIM domain protein 3 isoform X1 [K23353]
* CAPZA2 (104560706): F-actin-capping protein subunit alpha-2 [K10364]
* CAPZA1 (104561241): F-actin-capping protein subunit alpha-1 [K10364]
* CAPZB (104553578): F-actin-capping protein subunit beta [K10365]
* XIRP1 (104561189): xin actin-binding repeat-containing protein 1-like [K27381]
* NRAP (104558331): nebulin-related-anchoring protein [K24421]
* 104553831: myopalladin-like [K22028]
* LDB3 (104552127): LIM domain-binding protein 3-like [K19867]
* LDB3 (104559950): LIM domain-binding protein 3 [K19867]
* PDLIM5 (104562411): PDZ and LIM domain protein 5 [K19867]
* TMOD1 (104551381): tropomodulin-1 [K10370]
* TMOD3 (104554058): tropomodulin-3 [K10370]
* 104560552: tropomodulin-2 [K10370]
* ZYX (104551598): zyxin [K06273]
* FHL1 (104553976): four and a half LIM domains protein 1 isoform X1 [K14365]
* FHL2 (104561995): four and a half LIM domains protein 2 [K14380]
* FHL3 (104562072): four and a half LIM domains protein 3 [K24414]
* C8H10orf71 (104562082): uncharacterized protein C10orf71 homolog [K28413]
* LMOD3 (104553570): leiomodin-3 [K22030]
* LMOD2 (104555367): leiomodin-2 isoform X1 [K22030]
* LMOD1 (104560503): leiomodin-1 [K22030]
* ANKRD1 (104557728): ankyrin repeat domain-containing protein 1 [K21433]
* ANKRD2 (104558097): ankyrin repeat domain-containing protein 2 [K21434]
* 104552999: LOW QUALITY PROTEIN: inverted formin-2-like [K23958]
* DAAM1 (104557098): disheveled-associated activator of morphogenesis 1 [K04512]
* DAAM2 (104561095): disheveled-associated activator of morphogenesis 2-like [K04512]
* DIAPH2 (104555605): protein diaphanous homolog 2 [K05741]
* DIAPH3 (104554503): protein diaphanous homolog 3 [K05745]
* MYOM1 (104556118): M-protein, striated muscle-like [K24495]
* MYOM3 (104557284): myomesin-3 [K24495]
* ENO2 (104550644): gamma-enolase isoform X1 [K01689; EC 4.2.1.11]
* ENO1 (104551154): alpha-enolase isoform X1 [K01689; EC 4.2.1.11]
* ANK2 (104552971): ankyrin-2 [K09255]
* TRIM54 (104554199): tripartite motif-containing protein 54-like [K10653]
* TRIM55 (104550455): tripartite motif-containing protein 55 [K10654]
* TRIM63 (104561627): E3 ubiquitin-protein ligase TRIM63 [K10655; EC 2.3.2.27]
* AMPD1 (104550242): AMP deaminase 1 [K01490; EC 3.5.4.6]
* AMPD3 (104558830): LOW QUALITY PROTEIN: AMP deaminase 3 [K01490; EC 3.5.4.6]
* 104555939: calpain-3 [K08573; EC 3.4.22.54]
* SYNE3 (104549942): nesprin-3 [K21761]
* SUN2 (104549481): SUN domain-containing protein 2 [K19347]
* SUN1 (104550136): SUN domain-containing protein 1 [K19347]
* TMEM43 (104554372): transmembrane protein 43 [K27488]
* LBR (104557513): lamin-B receptor [K19532; EC 1.3.1.70]
* LMNA (104560654): lamin [K12641]
* LMNB2 (104559218): lamin-B2 [K07611]
* LMNB1 (104559540): lamin-B1-like [K07611]
* 104562130: lamin-L(III)-like [K07611]

The pathway described above: Cytoskeleton in muscle cells - Colius striatus (speckled mousebird)
KEGG pathway csti04820
Class: Cellular Processes > Cell motility
